Organism: Glycine max
Source: MapMan bin assignment (PLAZA 5.0)

Dihydroflavonol 4-reductase (3):
DFR1, DFR2, LOC100778253

Anthocyanidin synthase (2):
ANS2, ANS3

Anthocyanidin reductase (2):
ANR2, ANR1

Leucoanthocyanidin reductase (2):
LOC100795100 LAR1

MapMan bin: Secondary metabolism > phenolics > flavonoid biosynthesis > anthocyanidins
Identifier: 9.2.2.10
Parent bin: Secondary metabolism > phenolics > flavonoid biosynthesis
Child terms with annotated genes: Secondary metabolism > phenolics > flavonoid biosynthesis > anthocyanidins > dihydroflavonol 4-reductase (3); Secondary metabolism > phenolics > flavonoid biosynthesis > anthocyanidins > anthocyanidin synthase (2); Secondary metabolism > phenolics > flavonoid biosynthesis > anthocyanidins > anthocyanidin reductase (2); Secondary metabolism > phenolics > flavonoid biosynthesis > anthocyanidins > leucoanthocyanidin reductase (2)
